XMP biosynthesis via de novo pathway in Aramus guarauna

Class: Purine metabolism. Proteins placed by automatic annotation (unreviewed entries).

Sub-pathway: XMP from IMP
Step 1 of 1: IMP dehydrogenase (EC 1.1.1.205). Genes: Impdh2 (ARAGUA_R13668, A0A7L1SKA0)
  IMP + NAD(+) + H2O = XMP + NADH + H(+) [RHEA:11708]
